Photosynthesis > photophosphorylation > photosystem II > assembly > HCF244-OHP assembly factor complex > component OHP2
Coffea canephora, MapMan bin assignment (PLAZA 5.0)

Identifier: 1.1.1.3.7.3
Parent bin: Photosynthesis > photophosphorylation > photosystem II > assembly > HCF244-OHP assembly factor complex

Genes assigned to this bin (1):
- Cc10_g15180
